# Coenzyme metabolism > FMN/FAD biosynthesis > riboflavin kinase

Organism: Pisum sativum
Source: MapMan bin assignment (PLAZA 5.0)

Genes assigned to this bin (2):
- Psat7g108520
- Psat5g291880

Identifier: 7.10.9
Parent bin: Coenzyme metabolism > FMN/FAD biosynthesis
